Acetoin degradation in Gemmobacter lutimaris

Class: Ketone degradation. Proteins placed by automatic annotation (unreviewed entries).

Other members. Genes: D2N39_17330 (A0A398BNI7)
